Organism: Marchantia polymorpha
Source: MapMan bin assignment (PLAZA 5.0)

Genes assigned to this bin (1):
- Mapoly0008s0119

MapMan bin: Lipid metabolism > glycerolipid biosynthesis > triacylglycerol > phospholipid:diacylglycerol acyltransferase activities > phospholipid:diacylglycerol acyltransferase (PDAT)
Identifier: 5.2.3.2.1
Parent bin: Lipid metabolism > glycerolipid biosynthesis > triacylglycerol > phospholipid:diacylglycerol acyltransferase activities
